One subsystem of EMBL GEMs Nocardia pseudobrasiliensis NBRC 108224, a genome-scale metabolic model of Nocardia pseudobrasiliensis NBRC 108224: 51 reactions and 45 genes.
The model file names no subsystems; reactions are grouped by the subsystem or pathway that their identifiers have in BiGG, VMH, KEGG or MetaCyc, so a group may be only a fragment of its pathway.

1. Acyl-CoA dehydrogenase (butanoyl-CoA), EC 1.3.99.3
   Butanoyl-CoA + Flavin adenine dinucleotide oxidized <-> Crotonoyl-CoA + Flavin adenine dinucleotide reduced  (cytosol)
   Genes: WP_067990009.1 or WP_067996368.1 or WP_067997024.1 or WP_068002277.1 or WP_068005452.1 or WP_068005851.1 or WP_068006581.1 or WP_082875437.1

2. 3-hydroxyacyl-CoA dehydratase (3-hydroxybutanoyl-CoA), EC 4.2.1.55
   (S)-3-Hydroxybutanoyl-CoA <-> Crotonoyl-CoA + H2O  (cytosol)
   Genes: WP_067991308.1 or WP_067992410.1 or WP_067996991.1 or WP_067997188.1 or WP_067997682.1 or WP_068002693.1 or WP_068005866.1 or WP_068008935.1 or WP_082876419.1

3. Acyl-CoA dehydrogenase (hexanoyl-CoA), EC 1.3.99.3
   Flavin adenine dinucleotide oxidized + Hexanoyl-CoA (n-C6:0CoA) <-> Flavin adenine dinucleotide reduced + Trans-Hex-2-enoyl-CoA  (cytosol)
   Genes: WP_067990009.1 or WP_067996368.1 or WP_067997024.1 or WP_068002277.1 or WP_068005452.1 or WP_068005851.1 or WP_068006581.1 or WP_082875437.1

4. 3-hydroxyacyl-CoA dehydratase (3-hydroxyhexanoyl-CoA), EC 4.2.1.74
   (S)-3-Hydroxyhexanoyl-CoA <-> H2O + Trans-Hex-2-enoyl-CoA  (cytosol)
   Genes: WP_067989938.1 or WP_067992410.1 or WP_067996991.1 or WP_067997188.1 or WP_067997682.1 or WP_067997924.1 or WP_068002693.1 or WP_068005866.1 or WP_068008935.1 or WP_082876419.1

5. Acyl-CoA dehydrogenase (octanoyl-CoA), EC 1.3.99.3
   Flavin adenine dinucleotide oxidized + Octanoyl-CoA (n-C8:0CoA) <-> Flavin adenine dinucleotide reduced + Trans-Oct-2-enoyl-CoA  (cytosol)
   Genes: WP_067990009.1 or WP_067996368.1 or WP_067997024.1 or WP_068002277.1 or WP_068005452.1 or WP_068005851.1 or WP_068006581.1 or WP_082875437.1

6. 3-hydroxyacyl-CoA dehydratase (3-hydroxyoctanoyl-CoA), EC 4.2.1.74
   (S)-3-Hydroxyoctanoyl-CoA <-> H2O + Trans-Oct-2-enoyl-CoA  (cytosol)
   Genes: WP_067989938.1 or WP_067992410.1 or WP_067996991.1 or WP_067997188.1 or WP_067997682.1 or WP_067997924.1 or WP_068002693.1 or WP_068005866.1 or WP_068008935.1 or WP_082876419.1

7. Acyl-CoA dehydrogenase (dodecanoyl-CoA), EC 1.3.99.3
   Dodecanoyl-CoA (n-C12:0CoA) + Flavin adenine dinucleotide oxidized -> Trans-Dodec-2-enoyl-CoA + Flavin adenine dinucleotide reduced  (cytosol)
   Genes: WP_067990009.1 or WP_067996368.1 or WP_067997024.1 or WP_068002277.1 or WP_068005452.1 or WP_068005851.1 or WP_068006581.1 or WP_082875437.1

8. 3-hydroxyacyl-CoA dehydratase (3-hydroxydodecanoyl-CoA), EC 4.2.1.74
   (S)-3-Hydroxydodecanoyl-CoA <-> Trans-Dodec-2-enoyl-CoA + H2O  (cytosol)
   Genes: WP_067992410.1 or WP_067996991.1 or WP_067997188.1 or WP_067997682.1 or WP_068002693.1 or WP_068005866.1 or WP_068008935.1 or WP_082876419.1

9. Acyl-CoA dehydrogenase (tetradecanoyl-CoA), EC 1.3.99.3
   Flavin adenine dinucleotide oxidized + Tetradecanoyl-CoA (n-C14:0CoA) <-> Flavin adenine dinucleotide reduced + Trans-Tetradec-2-enoyl-CoA  (cytosol)
   Genes: WP_067990009.1 or WP_067996368.1 or WP_067997024.1 or WP_068002277.1 or WP_068005452.1 or WP_068005851.1 or WP_068006581.1 or WP_082875437.1

10. 3-cis-2-trans-enoyl-CoA isomerase, EC 5.3.3.8
   Tetradecenoyl-CoA (n-C14:1CoA) <-> Trans-Tetradec-2-enoyl-CoA  (cytosol)
   Genes: WP_067992410.1 or WP_067997188.1 or WP_067997682.1 or WP_068002693.1 or WP_068005866.1 or WP_068008935.1 or WP_082876419.1

11. 3-hydroxyacyl-CoA dehydratase (3-hydroxytetradecanoyl-CoA), EC 4.2.1.74
   (S)-3-Hydroxytetradecanoyl-CoA <-> H2O + Trans-Tetradec-2-enoyl-CoA  (cytosol)
   Genes: WP_067989938.1 or WP_067992410.1 or WP_067996991.1 or WP_067997188.1 or WP_067997682.1 or WP_067997924.1 or WP_068002693.1 or WP_068005866.1 or WP_068008935.1 or WP_082876419.1

12. Acyl-CoA dehydrogenase (octadecanoyl-CoA)
   Flavin adenine dinucleotide oxidized + Stearoyl-CoA (n-C18:0CoA) <-> Flavin adenine dinucleotide reduced + Trans-Octadec-2-enoyl-CoA  (cytosol)
   Genes: WP_067990009.1 or WP_067996368.1 or WP_067997024.1 or WP_068002277.1 or WP_068005452.1 or WP_068005851.1 or WP_068006581.1 or WP_082875437.1

13. 3-cis-2-trans-enoyl-CoA isomerase, EC 5.3.3.8
   Octadecenoyl-CoA (n-C18:1CoA) <-> Trans-Octadec-2-enoyl-CoA  (cytosol)
   Genes: WP_067992410.1 or WP_067997188.1 or WP_067997682.1 or WP_068002693.1 or WP_068005866.1 or WP_068008935.1 or WP_082876419.1

14. 3-hydroxyacyl-CoA dehydratase (3-hydroxyoctadecanoyl-CoA), EC 4.2.1.134
   (S)-3-Hydroxyoctadecanoyl-CoA <-> H2O + Trans-Octadec-2-enoyl-CoA  (cytosol)
   Genes: WP_067992410.1 or WP_067997188.1 or WP_067997682.1 or WP_068002693.1 or WP_068005866.1 or WP_068008935.1 or WP_082876419.1

15. 3-cis-2-trans-enoyl-CoA isomerase, EC 5.3.3.8
   Hexadecenoyl-CoA (n-C16:1CoA) <-> Trans-Hexadec-2-enoyl-CoA  (cytosol)
   Genes: WP_067992410.1 or WP_067997188.1 or WP_067997682.1 or WP_068002693.1 or WP_068005866.1 or WP_068008935.1 or WP_082876419.1

16. Acyl-CoA dehydrogenase (hexadecanoyl-CoA), EC 1.3.99.3
   Flavin adenine dinucleotide oxidized + Palmitoyl-CoA (n-C16:0CoA) <-> Flavin adenine dinucleotide reduced + Trans-Hexadec-2-enoyl-CoA  (cytosol)
   Genes: WP_067990009.1 or WP_067996368.1 or WP_067997024.1 or WP_068002277.1 or WP_068005452.1 or WP_068005851.1 or WP_068006581.1 or WP_082875437.1

17. 3-hydroxyacyl-CoA dehydratase (3-hydroxyhexadecanoyl-CoA), EC 4.2.1.74
   (S)-3-Hydroxyhexadecanoyl-CoA <-> H2O + Trans-Hexadec-2-enoyl-CoA  (cytosol)
   Genes: WP_067989938.1 or WP_067992410.1 or WP_067996991.1 or WP_067997188.1 or WP_067997682.1 or WP_067997924.1 or WP_068002693.1 or WP_068005866.1 or WP_068008935.1 or WP_082876419.1

18. Acetyl-CoA C-acetyltransferase, EC 2.3.1.9
   2 Acetyl-CoA <-> Acetoacetyl-CoA + Coenzyme A  (cytosol)
   Genes: WP_062507881.1 or WP_067994680.1 or WP_067997329.1 or WP_068002449.1 or WP_068005553.1 or WP_068005705.1 or WP_068008928.1 or WP_082876214.1

19. 3-hydroxyacyl-CoA dehydrogenase (acetoacetyl-CoA), EC 1.1.1.35
   Acetoacetyl-CoA + H+ + Nicotinamide adenine dinucleotide - reduced <-> (S)-3-Hydroxybutanoyl-CoA + Nicotinamide adenine dinucleotide  (cytosol)
   Genes: WP_067997188.1 or WP_068005449.1 or WP_068006023.1

20. 3-hydroxyacyl-CoA dehydrogenase (acetoacetyl-CoA), EC 1.1.1.35
   (S)-3-Hydroxybutanoyl-CoA + Nicotinamide adenine dinucleotide -> Acetoacetyl-CoA + H+ + Nicotinamide adenine dinucleotide - reduced  (cytosol)
   Genes: WP_067990781.1 or WP_067997188.1

21. 3-ketoacyl-CoA thiolase, EC 2.3.1.9
   Acetoacetyl-CoA + Coenzyme A -> 2 Acetyl-CoA  (cytosol)
   Genes: WP_062507881.1 or WP_067994680.1 or WP_068002449.1 or WP_068005553.1

22. Acetyl-CoA C-acyltransferase (butanoyl-CoA) (r), EC 2.3.1.9
   Acetyl-CoA + Butanoyl-CoA <-> 3-Oxohexanoyl-CoA + Coenzyme A  (cytosol)
   Genes: WP_062507881.1 or WP_067994680.1 or WP_068002449.1 or WP_068005553.1 or WP_068008928.1 or WP_082876214.1

23. 3-hydroxyacyl-CoA dehydrogenase (3-oxohexanoyl-CoA), EC 1.1.1.35
   3-Oxohexanoyl-CoA + H+ + Nicotinamide adenine dinucleotide - reduced <-> (S)-3-Hydroxyhexanoyl-CoA + Nicotinamide adenine dinucleotide  (cytosol)
   Genes: WP_067997188.1 or WP_068005449.1 or WP_068006023.1

24. 3-hydroxyacyl-CoA dehydrogenase (3-oxohexanoyl-CoA), EC 1.1.1.35
   (S)-3-Hydroxyhexanoyl-CoA + Nicotinamide adenine dinucleotide -> 3-Oxohexanoyl-CoA + H+ + Nicotinamide adenine dinucleotide - reduced  (cytosol)
   Genes: WP_067990781.1 or WP_067997188.1

25. Acetyl-CoA C-acyltransferase (hexanoyl-CoA) (r), EC 2.3.1.9
   Acetyl-CoA + Hexanoyl-CoA (n-C6:0CoA) <-> 3-Oxooctanoyl-CoA + Coenzyme A  (cytosol)
   Genes: WP_062507881.1 or WP_067994680.1 or WP_068002449.1 or WP_068005553.1 or WP_068008928.1 or WP_082876214.1

26. 3-hydroxyacyl-CoA dehydrogenase (3-oxooctanoyl-CoA), EC 1.1.1.35
   3-Oxooctanoyl-CoA + H+ + Nicotinamide adenine dinucleotide - reduced <-> (S)-3-Hydroxyoctanoyl-CoA + Nicotinamide adenine dinucleotide  (cytosol)
   Genes: WP_067997188.1 or WP_068005449.1 or WP_068006023.1

27. 3-hydroxyacyl-CoA dehydrogenase (3-oxooctanoyl-CoA), EC 1.1.1.35
   (S)-3-Hydroxyoctanoyl-CoA + Nicotinamide adenine dinucleotide -> 3-Oxooctanoyl-CoA + H+ + Nicotinamide adenine dinucleotide - reduced  (cytosol)
   Genes: WP_067990781.1 or WP_067997188.1

28. Acetyl-CoA C-acyltransferase (octanoyl-CoA) (r), EC 2.3.1.9
   Acetyl-CoA + Octanoyl-CoA (n-C8:0CoA) <-> 3-Oxodecanoyl-CoA + Coenzyme A  (cytosol)
   Genes: WP_062507881.1 or WP_067994680.1 or WP_068002449.1 or WP_068005553.1 or WP_068008928.1 or WP_082876214.1

29. 3-hydroxyacyl-CoA dehydrogenase (3-oxodecanoyl-CoA), EC 1.1.1.35
   3-Oxodecanoyl-CoA + H+ + Nicotinamide adenine dinucleotide - reduced <-> (S)-3-Hydroxydecanoyl-CoA + Nicotinamide adenine dinucleotide  (cytosol)
   Genes: WP_067997188.1 or WP_068005449.1 or WP_068006023.1

30. 3-hydroxyacyl-CoA dehydratase (3-hydroxydecanoyl-CoA), EC 4.2.1.74
   (S)-3-Hydroxydecanoyl-CoA <-> Trans-Dec-2-enoyl-CoA + H2O  (cytosol)
   Genes: WP_067989938.1 or WP_067992410.1 or WP_067996991.1 or WP_067997188.1 or WP_067997682.1 or WP_067997924.1 or WP_068002693.1 or WP_068005866.1 or WP_068008935.1 or WP_082876419.1

31. Acyl-CoA dehydrogenase (decanoyl-CoA), EC 1.3.99.3
   Decanoyl-CoA (n-C10:0CoA) + Flavin adenine dinucleotide oxidized <-> Trans-Dec-2-enoyl-CoA + Flavin adenine dinucleotide reduced  (cytosol)
   Genes: WP_067990009.1 or WP_067996368.1 or WP_067997024.1 or WP_068002277.1 or WP_068005452.1 or WP_068005851.1 or WP_068006581.1 or WP_082875437.1

32. 3-hydroxyacyl-CoA dehydrogenase (3-oxodecanoyl-CoA), EC 1.1.1.35
   (S)-3-Hydroxydecanoyl-CoA + Nicotinamide adenine dinucleotide -> 3-Oxodecanoyl-CoA + H+ + Nicotinamide adenine dinucleotide - reduced  (cytosol)
   Genes: WP_067990781.1 or WP_067997188.1

33. Acetyl-CoA C-acyltransferase (dodecanoyl-CoA) (r), EC 2.3.1.9
   Acetyl-CoA + Dodecanoyl-CoA (n-C12:0CoA) <-> 3-Oxotetradecanoyl-CoA + Coenzyme A  (cytosol)
   Genes: WP_062507881.1 or WP_067994680.1 or WP_068002449.1 or WP_068005553.1 or WP_068008928.1 or WP_082876214.1

34. 3-hydroxyacyl-CoA dehydrogenase (3-oxotetradecanoyl-CoA), EC 1.1.1.35
   3-Oxotetradecanoyl-CoA + H+ + Nicotinamide adenine dinucleotide - reduced <-> (S)-3-Hydroxytetradecanoyl-CoA + Nicotinamide adenine dinucleotide  (cytosol)
   Genes: WP_067997188.1 or WP_068005449.1 or WP_068006023.1

35. 3-hydroxyacyl-CoA dehydrogenase (3-oxotetradecanoyl-CoA), EC 1.1.1.35
   (S)-3-Hydroxytetradecanoyl-CoA + Nicotinamide adenine dinucleotide -> 3-Oxotetradecanoyl-CoA + H+ + Nicotinamide adenine dinucleotide - reduced  (cytosol)
   Genes: WP_067990781.1 or WP_067997188.1

36. Acetyl-CoA C-acyltransferase (tetradecanoyl-CoA) (r), EC 2.3.1.9
   Acetyl-CoA + Tetradecanoyl-CoA (n-C14:0CoA) <-> 3-Oxohexadecanoyl-CoA + Coenzyme A  (cytosol)
   Genes: WP_062507881.1 or WP_067994680.1 or WP_068002449.1 or WP_068005553.1 or WP_068008928.1 or WP_082876214.1

37. 3-hydroxyacyl-CoA dehydrogenase (3-oxohexadecanoyl-CoA), EC 1.1.1.35
   3-Oxohexadecanoyl-CoA + H+ + Nicotinamide adenine dinucleotide - reduced <-> (S)-3-Hydroxyhexadecanoyl-CoA + Nicotinamide adenine dinucleotide  (cytosol)
   Genes: WP_067997188.1 or WP_068005449.1 or WP_068006023.1

38. 3-hydroxyacyl-CoA dehydrogenase (3-oxohexadecanoyl-CoA), EC 1.1.1.35
   (S)-3-Hydroxyhexadecanoyl-CoA + Nicotinamide adenine dinucleotide -> 3-Oxohexadecanoyl-CoA + H+ + Nicotinamide adenine dinucleotide - reduced  (cytosol)
   Genes: WP_067990781.1 or WP_067997188.1

39. Acetyl-CoA acyltransferase (hexadecanoyl-CoA), (r)
   3-Oxooctadecanoyl-CoA + Coenzyme A <-> Acetyl-CoA + Palmitoyl-CoA (n-C16:0CoA)  (cytosol)
   Genes: WP_062507881.1 or WP_067994680.1 or WP_068002449.1 or WP_068005553.1 or WP_068008928.1 or WP_082876214.1

40. Acetyl-CoA carboxylase, EC 6.4.1.2
   Acetyl-CoA + ATP + Bicarbonate -> ADP + H+ + Malonyl-CoA + Phosphate  (cytosol)
   Genes: (WP_067990223.1 and WP_068008143.1) or (WP_067997148.1 and WP_068005876.1)

41. Malonyl-CoA-ACP transacylase, EC 2.3.1.86
   Acyl carrier protein + Malonyl-CoA <-> Coenzyme A + Malonyl-[acyl-carrier protein]  (cytosol)
   Genes: WP_082875540.1 or WP_082875929.1

42. Beta-ketoacyl-ACP synthase, EC 2.3.1.86
   Acetyl-ACP + H+ + Malonyl-[acyl-carrier protein] -> Acyl carrier protein + Acetoacetyl-ACP + CO2  (cytosol)
   Genes: WP_067990932.1 or WP_067999258.1 or WP_068000952.1 or (WP_067999256.1 and WP_082875451.1)

43. Acetyl-CoA ACP transacylase, EC 2.3.1.86
   Acyl carrier protein + Acetyl-CoA <-> Acetyl-ACP + Coenzyme A  (cytosol)
   Genes: WP_067990932.1 or WP_067999258.1 or WP_082875451.1

44. Beta-ketoacyl-ACP synthase (2), EC 2.3.1.180
   Acetyl-CoA + H+ + Malonyl-[acyl-carrier protein] -> Acetoacetyl-ACP + CO2 + Coenzyme A  (cytosol)
   Genes: WP_067990932.1 or WP_067998641.1 or WP_067999258.1 or WP_082875451.1 or (WP_067999256.1 and WP_082875451.1)

45. 3-hydroxy-myristoyl-ACP synthesis
   Dodecanoyl-ACP (n-C12:0ACP) + 2 H+ + Malonyl-[acyl-carrier protein] + Nicotinamide adenine dinucleotide phosphate - reduced -> (R)-3-Hydroxytetradecanoyl-[acyl-carrier protein] + Acyl carrier protein + CO2 + Nicotinamide adenine dinucleotide phosphate  (cytosol)
   Genes: (WP_067997488.1 and WP_067999256.1 and WP_082875451.1) or (WP_067999256.1 and WP_068002737.1 and WP_082875451.1) or (WP_067999256.1 and WP_068005355.1 and WP_082875451.1)

46. Malonyl-ACP decarboxylase, EC 4.1.1.87
   H+ + Malonyl-[acyl-carrier protein] -> Acetyl-ACP + CO2  (cytosol)
   Genes: WP_067990932.1 or WP_067999256.1 or WP_067999258.1

47. Acetyl-CoA C-acyltransferase (decanoyl-CoA) (r), EC 2.3.1.9
   3-Oxododecanoyl-CoA + Coenzyme A -> Acetyl-CoA + Decanoyl-CoA (n-C10:0CoA)  (cytosol)
   Genes: WP_062507881.1 or WP_067994680.1 or WP_068002449.1 or WP_068005553.1 or WP_068008928.1 or WP_082876214.1

48. 3-hydroxyacyl-CoA dehydrogenase (3-oxododecanoyl-CoA), EC 1.1.1.35
   3-Oxododecanoyl-CoA + H+ + Nicotinamide adenine dinucleotide - reduced <-> (S)-3-Hydroxydodecanoyl-CoA + Nicotinamide adenine dinucleotide  (cytosol)
   Genes: WP_067997188.1 or WP_068005449.1 or WP_068006023.1

49. 3-hydroxyacyl-CoA dehydrogenase (3-oxododecanoyl-CoA), EC 1.1.1.35
   (S)-3-Hydroxydodecanoyl-CoA + Nicotinamide adenine dinucleotide -> 3-Oxododecanoyl-CoA + H+ + Nicotinamide adenine dinucleotide - reduced  (cytosol)
   Genes: WP_067990781.1 or WP_067997188.1

50. 3-hydroxyacyl-CoA dehydrogenase (3-oxooctadecanoyl-CoA), peroxisomal, EC 1.1.1.35
   3-Oxooctadecanoyl-CoA + H+ + Nicotinamide adenine dinucleotide - reduced <-> (S)-3-Hydroxyoctadecanoyl-CoA + Nicotinamide adenine dinucleotide  (cytosol)
   Genes: WP_067997188.1 or WP_068005449.1 or WP_068006023.1

51. 3-hydroxyacyl-CoA dehydrogenase (3-oxooctadecanoyl-CoA), EC 1.1.1.35
   (S)-3-Hydroxyoctadecanoyl-CoA + Nicotinamide adenine dinucleotide -> 3-Oxooctadecanoyl-CoA + H+ + Nicotinamide adenine dinucleotide - reduced  (cytosol)
   Genes: WP_067997188.1

Subsystem: Membrane Lipid Metabolism